Organism: Beta vulgaris
Source: MapMan bin assignment (PLAZA 5.0)

Feruloyl-CoA 6-hydroxylase (1):
EL10Ac4g10365

MapMan bin: Nutrient uptake > metal homeostasis > iron > chelation-based strategy uptake > iron-mobilizing coumarin biosynthesis
Identifier: 25.4.2.2.3
Parent bin: Nutrient uptake > metal homeostasis > iron > chelation-based strategy uptake
Child terms with annotated genes: Nutrient uptake > metal homeostasis > iron > chelation-based strategy uptake > iron-mobilizing coumarin biosynthesis > feruloyl-CoA 6-hydroxylase (1)
